Transport, Outer Membrane Porin in Symbiobacterium thermophilum IAM 14863 IAM14863
Subsystem of EMBL GEMs Symbiobacterium thermophilum IAM 14863 IAM14863, a genome-scale metabolic model of Symbiobacterium thermophilum IAM 14863 IAM14863. It holds 41 reactions and 1 gene.
The model file names no subsystems; reactions are grouped by the subsystem or pathway that their identifiers have in BiGG, VMH, KEGG or MetaCyc, so a group may be only a fragment of its pathway.

1. (R)-Propane-1,2-diol transport via diffusion (extracellular to periplasm) (12PPDRtex)
   (R)-Propane-1,2-diol [extracellular space] <=> (R)-Propane-1,2-diol [periplasm]

2. 5-Dehydro-D-gluconate transport via diffusion (extracellular to periplasm) (5DGLCNtex)
   5-Dehydro-D-gluconate [extracellular space] <=> 5-Dehydro-D-gluconate [periplasm]

3. N-Acetyl-D-glucosamine transport via diffusion (extracellular to periplasm) (ACGAtex)
   N-Acetyl-D-glucosamine [extracellular space] <=> N-Acetyl-D-glucosamine [periplasm]

4. Adenine transport via diffusion (extracellular to periplasm) (ADEtex)
   Adenine [extracellular space] <=> Adenine [periplasm]

5. Allose transport via diffusion (extracellular to periplasm) (ALLtex)
   D-Allose [extracellular space] <=> D-Allose [periplasm]

6. GlcNAc-anhMurNAc transport via diffusion (extracellular to periplasm) (ANHGMtex)
   N-Acetyl-D-glucosamine(anhydrous)N-Acetylmuramic acid [extracellular space] <=> N-Acetyl-D-glucosamine(anhydrous)N-Acetylmuramic acid [periplasm]

7. Arbutin transport via diffusion (extracellular to periplasm) (ARBTtex)
   Arbutin [extracellular space] => Arbutin [periplasm]

8. L-arginine transport via diffusion (extracellular to periplasm) (ARGtex)
   L-Arginine [extracellular space] <=> L-Arginine [periplasm]

9. Calcium (Ca+2) transport via diffusion (extracellular to periplasm) (CA2tex), EC 3.6.3.8
   Calcium [extracellular space] <=> Calcium [periplasm]

10. Cadmium (Cd+2) transport via diffusion (extracellular to periplasm) (CD2tex)
   Cadmium [extracellular space] <=> Cadmium [periplasm]

11. L-Cysteinylglycine transport via diffusion (extracellular to periplasm) (CGLYtex)
   Cys-Gly [extracellular space] <=> Cys-Gly [periplasm]

12. Copper (Cu+2) transport via diffusion (extracellular to periplasm) (CU2tex)
   Cu2+ [extracellular space] <=> Cu2+ [periplasm]

13. L-cysteine transport via diffusion (extracellular to periplasm) (CYStex)
   L-Cysteine [extracellular space] <=> L-Cysteine [periplasm]

14. D-Alanine transport via diffusion (extracellular to periplasm) (DALAtex)
   D-Alanine [extracellular space] <=> D-Alanine [periplasm]

15. D-arabinose transport via diffusion (extracellular to periplasm) (DARBtex)
   D Arabinose [extracellular space] <=> D Arabinose [periplasm]
   Genes: WP_070105466.1

16. Decanoate transport via diffusion (extracellular to periplasm) (DCAtex)
   Decanoate (n-C10:0) [extracellular space] <=> Decanoate (n-C10:0) [periplasm]

17. D-lactate transport via diffusion (extracellular to periplasm) (D_LACtex)
   D-Lactate [extracellular space] <=> D-Lactate [periplasm]

18. Iron (III) transport via diffusion (extracellular to periplasm) (FE3tex)
   Fe3+ [extracellular space] <=> Fe3+ [periplasm]

19. Glycero-3-phosphoethanolamine transport via diffusion (extracellular to periplasm) (G3PEtex)
   Sn-Glycero-3-phosphoethanolamine [extracellular space] <=> Sn-Glycero-3-phosphoethanolamine [periplasm]

20. Glucose transport via diffusion (extracellular to periplasm) (GLCtex)
   D-Glucose [extracellular space] <=> D-Glucose [periplasm]

21. Glycolate transport via diffusion (extracellular to periplasm) (GLYCLTtex)
   Glycolate [extracellular space] <=> Glycolate [periplasm]

22. H2O transport via diffusion (extracellular to periplasm) (H2Otex)
   H2O [extracellular space] <=> H2O [periplasm]
   Genes: none (spontaneous)

23. L-histidine transport via diffusion (extracellular to periplasm) (HIStex)
   L-Histidine [extracellular space] <=> L-Histidine [periplasm]

24. Hexanoate transport via diffusion (extracellular to periplasm) (HXAtex)
   Hexanoate (n-C6:0) [extracellular space] <=> Hexanoate (n-C6:0) [periplasm]

25. L-isoleucine transport via diffusion (extracellular to periplasm) (ILEtex)
   L-Isoleucine [extracellular space] <=> L-Isoleucine [periplasm]

26. L-lactate transport via diffusion (extracellular to periplasm) (L_LACtex)
   L-Lactate [extracellular space] <=> L-Lactate [periplasm]

27. L-lysine transport via diffusion (extracellular to periplasm) (LYStex)
   L-Lysine [extracellular space] <=> L-Lysine [periplasm]

28. Magnesium (Mg+2) transport via diffusion (extracellular to periplasm) (MG2tex)
   Magnesium [extracellular space] <=> Magnesium [periplasm]

29. Manganese (Mn+2) transport via diffusion (extracellular to periplasm) (MNtex)
   Mn2+ [extracellular space] <=> Mn2+ [periplasm]

30. Nitrious oxide transport via diffusion (extracellular to periplasm) (N2Otex)
   Nitrous oxide [extracellular space] <=> Nitrous oxide [periplasm]

31. Ammonia transport via diffusion (extracellular to periplasm) (NH4tex)
   Ammonium [extracellular space] <=> Ammonium [periplasm]
   Genes: none (spontaneous)

32. Nitrite transport via diffusion (extracellular to periplasm) (NO2tex)
   Nitrite [extracellular space] <=> Nitrite [periplasm]

33. Octanoate transport via diffusion (extracellular to periplasm) (OCTAtex)
   Octanoate (n-C8:0) [extracellular space] <=> Octanoate (n-C8:0) [periplasm]

34. Ornithine transport via diffusion (extracellular to periplasm) (ORNtex)
   Ornithine [extracellular space] <=> Ornithine [periplasm]

35. Propionate transport via diffusion (PPAtex)
   Propionate (n-C3:0) [extracellular space] <=> Propionate (n-C3:0) [periplasm]

36. L-Prolinylglycine transport via diffusion (extracellular to periplasm) (PROGLYtex)
   L-Prolinylglycine [extracellular space] <=> L-Prolinylglycine [periplasm]

37. Ribose transport via diffusion (extracellular to periplasm) (RIBtex)
   D-Ribose [extracellular space] <=> D-Ribose [periplasm]

38. Salicin transport transport via diffusion extracellular to periplasm (SALCNtex)
   Salicin [extracellular space] <=> Salicin [periplasm]
   Genes: WP_070105466.1

39. Spermidine transport via diffusion (extracellular to periplasm) (SPMDtex)
   Spermidine [extracellular space] <=> Spermidine [periplasm]

40. Tartrate transport via diffusion (extracellular to periplasm) (TARTRtex)
   L-tartrate [extracellular space] <=> L-tartrate [periplasm]

41. L-valine transport via diffusion (extracellular to periplasm) (VALtex)
   L-Valine [extracellular space] <=> L-Valine [periplasm]